Organism: Phyllostachys edulis
Source: MapMan bin assignment (PLAZA 5.0)

Genes assigned to this bin (3):
- PH02Gene01749
- PH02Gene32753
- PH02Gene16612

MapMan bin: Coenzyme metabolism > tetrapyrrol biosynthesis > protoporphyrin IX formation > coproporphyrinogen III oxidase activities > oxygen-dependent coproporphyrinogen III oxidase (HemF)
Identifier: 7.12.4.2.1
Parent bin: Coenzyme metabolism > tetrapyrrol biosynthesis > protoporphyrin IX formation > coproporphyrinogen III oxidase activities
